Pyridoxal 5'-phosphate biosynthesis in Halorarum halophilum

Class: Cofactor biosynthesis. Proteins placed by automatic annotation (unreviewed entries).

Member: pyridoxal 5'-phosphate synthase (glutamine hydrolyzing) (EC 4.3.3.6). Genes: pdxS (HUG10_01180, A0A7D5KJX9)
  aldehydo-D-ribose 5-phosphate + D-glyceraldehyde 3-phosphate + L-glutamine = pyridoxal 5'-phosphate + L-glutamate + phosphate + 3 H2O + H(+) [RHEA:31507]
Member: pyridoxal 5'-phosphate synthase (glutamine hydrolyzing) (EC 4.3.3.6); glutaminase (EC 3.5.1.2). Genes: pdxT (HUG10_16890, A0A7D5KP49)
  aldehydo-D-ribose 5-phosphate + D-glyceraldehyde 3-phosphate + L-glutamine = pyridoxal 5'-phosphate + L-glutamate + phosphate + 3 H2O + H(+) [RHEA:31507]
  L-glutamine + H2O = L-glutamate + NH4(+) [RHEA:15889]
